5-methoxycarbonylmethyl-2-thiouridine-tRNA biosynthesis in Dasyornis broadbenti

Class: tRNA modification. Proteins placed by automatic annotation (unreviewed entries).

Other members. Genes: Elp6 (DASBRO_R10816, A0A7K6HSM0), Elp2 (DASBRO_R02430, A0A7K6HVB3), Elp4 (DASBRO_R03735, A0A7K6I4I2), Urm1 (DASBRO_R14212, A0A7K6IC97)
